Organism: Dysgonomonas gadei ATCC BAA-286. Proteins placed by automatic annotation (unreviewed entries).

Sub-pathway: sn-glycerol 3-phosphate from glycerol
Step 1 of 1: glycerol kinase (EC 2.7.1.30). Genes: glpK (HMPREF9455_00870, F5IVH0)
  glycerol + ATP = sn-glycerol 3-phosphate + ADP + H(+) [RHEA:21644]

Sub-pathway: glycerone phosphate from sn-glycerol 3-phosphate (anaerobic route)
Step 1 of 1: glycerol-3-phosphate dehydrogenase (EC 1.1.5.3). Genes: HMPREF9455_02188 (F5IYY0)
  a quinone + sn-glycerol 3-phosphate = dihydroxyacetone phosphate + a quinol [RHEA:18977]

Pathway: glycerol degradation via glycerol kinase pathway (polyol metabolism) in Dysgonomonas gadei ATCC BAA-286.
